Trichoderma pleuroticola TUCIM 1540 v1.0 (Trichpleur1)

Carbohydrate-active enzymes of this genome, by CAZy family (JGI protein ids).
Taxonomy ID: 504485
Lineage: cellular organisms; Eukaryota; Opisthokonta; Fungi; Dikarya; Ascomycota; saccharomyceta; Pezizomycotina; leotiomyceta; sordariomyceta; Sordariomycetes; Hypocreomycetidae; Hypocreales; Hypocreaceae; Trichoderma
PMID: 41775999
Glycoside Hydrolases (GH) in 273 proteins; GlycosylTransferases (GT) in 102 proteins; Polysaccharide Lyases (PL) in 8 proteins; Carbohydrate Esterases (CE) in 14 proteins; Auxiliary Activitys (AA) in 39 proteins; Carbohydrate-Binding Modules (CBM) in 67 proteins

GH1
  406754
  397714
  91266
  383453
GH2
  236123
  386982
  385566
  388856
  393476
  354338
  101200
  72544
  373722
  397554
  353172
  387772
GH3
  407624
  85645
  392679
  96503
  346325
  397689
  370875
  167376
  368073
  376812
  85568
  403815
  387321
  372123
  405564
  371844
GH4
  353986
GH5
  355327
  227834
  91013
  401019
  305624
  388386
  374823
  383890
GH5+CBM1
  234459
GH7+CBM1
  346859
  384960
GH10
  398953
  360580
GH11
  387983
  348967
  408291
GH11+CBM1
  248633
GH12
  163112
  405938
  377071
GH13
  180601
  74369
  358680
  181354
GH13+GH133
  378319
GH15
  402407
GH15+CBM20
  393448
GH16
  127450
  137259
  347439
  365369
  390881
  408283
  366666
  407919
  372378
  373067
  43196
  289791
  361485
  112220
  373993
  371419
GH17
  404524
  388470
  376852
  358740
  43416
  365857
GH18
  115690
  353523
  10056
  386350
  359489
  398497
  238488
  348770
  375129
  370381
  52007
  347910
  388269
  392949
  365433
  3914
GH18+CBM1
  284289
  344761
  400130
  391339
GH20
  279728
  404277
  214480
GH23
  259679
GH24
  104487
GH25
  371628
GH27
  404042
  171158
  165860
  207080
  398655
  377365
  404438
  171149
  401071
GH28
  394504
  406724
  408293
  383876
  344723
  348544
GH30
  173305
  346856
  401542
  74108
  355328
GH31
  394489
  404448
  387079
  133209
  386489
GH35
  377974
GH36
  73152
  356094
GH37
  382728
  377093
GH38
  326643
GH39
  408289
  167170
GH43+CBM66
  25618
GH43+CBM91
  93747
  401532
GH43+CBMnc
  365486
GH45
  361876
GH45+CBM1
  107701
  404811
GH47
  384595
  369219
  385190
  218556
  375377
  126889
  355681
  380032
GH49
  374211
GH54+CBM42
  406311
  406077
GH55
  402732
  405094
  343381
  372189
  406009
  251587
  401251
  350544
  378809
GH62
  381777
GH63
  359621
GH64
  395045
  373995
  368624
GH65
  372006
GH67
  404968
GH71
  392067
  157982
  383897
  281286
GH71+CBM24+CBM24
  396625
  371546
GH71+CBM24+CBM24+CBM24
  381424
GH72
  372693
  390436
  343609
GH72+CBM43
  386953
  379894
GH74+CBM1
  397015
GH75
  406226
  368100
  404640
  376802
  380908
GH76
  356958
  366686
  369293
  388128
  394433
  137738
  258814
GH78
  405567
GH79
  165193
  246417
  400773
GH81
  347774
GH81+CBM92
  344604
GH88
  391349
  401531
  392867
GH89
  166072
  383264
GH92
  406810
  406954
  246458
  384448
  378455
  256182
  382556
GH93
  400538
  407798
GH95
  404194
  394005
  401093
  388090
  348543
GH105
  378993
GH114
  120862
GH115
  371057
GH125
  387678
  350799
GH128
  361365
  346794
  364434
  401023
GH132
  264939
  248752
GH142+CBMnc
  403843
GH152
  395647
GH154
  404447
  359581
GH195
  351089
  405068
GHnc
  403928
  378971
  403303
  401419
  348687
  401709
  392854
  171739
  344889
  391892
  348850
  402274
  407765
  356792
  158381
  408590
GT1
  388594
  376635
  382496
  193190
  407401
  387224
  354586
  76553
  396356
  355305
GT2
  357267
  15093
  397458
  385560
  397875
  377542
  393599
  365184
  386533
  351461
  253237
  23703
  365648
GT3
  404889
GT4
  387375
  357821
  386415
  361283
  380475
GT8
  392406
  406102
  350344
  368941
GT15
  378563
  362751
  82914
  344791
GT17
  377103
GT20
  46724
  295019
  395684
  349690
  13668
  177997
GT21
  142456
GT22
  363672
  369562
  344133
  390550
GT24
  354127
GT31
  396307
  62086
GT32
  286778
  381276
  392403
  381279
  378827
  355776
  71321
  349014
GT33
  366211
GT34
  339501
  318988
GT35
  366254
GT39
  219720
  375360
  385309
GT41
  379211
GT48
  374
GT50
  356362
GT57
  376113
  47680
GT58
  60197
GT59
  378477
GT62
  372300
  356775
  365559
GT64
  343179
  61779
GT66
  389181
GT69
  394264
  395633
  374858
  375357
GT71
  384983
GT76
  218667
GT90
  371686
  400262
  370343
  408024
  364153
  5693
GTnc
  371959
  370602
  393099
  408172
  289759
  354123
  377535
  322435
  382540
  381878
PL7
  365395
  400186
  401096
PL8
  187783
PL20
  239551
  387801
PL38
  361611
  404442
CE4
  398340
CE5
  339016
  344263
  351140
  243069
CE5+CBM1
  361515
CE8
  405779
CE9
  370871
CE16
  406362
  395529
  359096
AA1
  407079
  361615
  373751
  237064
  43097
  368098
  367558
  337352
AA2
  358781
AA3
  280223
  381395
  382219
  376585
  394545
  405536
  367931
  360778
  405525
  374843
  272251
  383950
  401015
  396470
  353728
  208448
  379913
  293375
  393046
AA5
  329169
AA6
  354697
AA9
  376225
  385536
AA9+CBM1
  353788
AA11
  258741
  386756
  212170
AA12
  384599
AA14
  86321
  344585
CBM1
  367971
  390883
CBM1+CE15
  387809
CBM1+GH5
  63012
  358614
CBM1+GH6
  350235
CBM18+CBM18+GH18
  401138
  405209
  368311
CBM18+CE4
  393907
CBM18+CE4+CBM18+CBM18
  352251
CBM18+GH16
  381473
CBM21
  159264
CBM48
  358124
CBM48+GH13
  144273
CBM50
  382255
  186356
  389421
CBM50+CBM18+GH18
  405697
  395201
  362419
CBM50+CBM50
  348976
  13816
  368307
CBM50+CBM50+CBM18+GH18
  402901
  406133
CBM50+CBM50+CBM50
  401142
CBM50+CBM50+CBM50+CBM50+CBM50+CBM50
  368306
CBM50+GH18
  397406
CBM66+CBM66
  359822
CBMnc
  362805
  349540
  379799
  405203
  368745